One subsystem of EMBL GEMs Carnobacterium inhibens subsp gilichinskyi WN1359, a genome-scale metabolic model of Carnobacterium inhibens subsp gilichinskyi WN1359: 56 reactions and 50 genes.
The model file names no subsystems; reactions are grouped by the subsystem or pathway that their identifiers have in BiGG, VMH, KEGG or MetaCyc, so a group may be only a fragment of its pathway.

- 5-Dehydro-D-gluconate + H+ + NADPH <-> D-Gluconate + NADP+ in the cytosol. 5-dehydro-D-gluconate reductase (EC 1.1.1.69), encoded by WP_023179286.1.
- ATP + D-Gluconate -> 6-Phospho-D-gluconate + ADP + H+ in the cytosol. Gluconokinase (EC 2.7.1.12), encoded by WP_023178940.1.
- Arbutin 6-phosphate + H2O -> D-Glucose 6-phosphate + Hydroquinone in the cytosol. Arbutin 6-phosphate glucohydrolase (EC 3.2.1.86), encoded by WP_023176465.1 or WP_023177527.1 or WP_023179324.1 or WP_023179416.1.
- D-Glucose 1-phosphate <-> D-Glucose 6-phosphate in the cytosol. Phosphoglucomutase (EC 5.4.2.5), encoded by WP_023176764.1 or WP_023177453.1.
- N-acetylmuramate 6-phosphate + H2O -> N-Acetyl-D-glucosamine 6-phosphate + D-Lactate in the cytosol. N-acetylmuramate 6-phosphate hydrolase (EC 4.2.1.126), encoded by WP_023178292.1.
- N-Acetyl-D-glucosamine 6-phosphate + H2O -> Acetate + D-Glucosamine 6-phosphate in the cytosol. N-acetylglucosamine-6-phosphate deacetylase (EC 3.5.1.25), encoded by WP_023176793.1.
- D-Glucosamine 6-phosphate + H2O -> D-Fructose 6-phosphate + Ammonium in the cytosol. Glucosamine-6-phosphate deaminase (EC 3.5.99.6), encoded by WP_023176795.1.
- D-Fructose 6-phosphate + H2O -> D-Fructose + Phosphate in the cytosol. D-fructose 6-phosphate phosphatase, encoded by WP_023176967.1.
- ATP + D-Fructose -> ADP + D-Fructose 6-phosphate + H+ in the cytosol. Hexokinase (D-fructose:ATP) (EC 2.7.1.4), encoded by WP_023178975.1.
- D-Mannose 6-phosphate <-> D-Fructose 6-phosphate in the cytosol. Mannose-6-phosphate isomerase (EC 5.3.1.8), encoded by WP_023178378.1 or WP_023178646.1.
- N-Acetyl-D-mannosamine 6-phosphate <-> N-Acetyl-D-glucosamine 6-phosphate in the cytosol. N-acetylmannosamine 6-phosphate epimerase (EC 5.1.3.9), encoded by WP_023178738.1.
- N-Acetylneuraminate -> N-Acetyl-D-mannosamine + Pyruvate in the cytosol. N-Acetylneuraminate lyase (EC 4.1.3.3), encoded by WP_023179521.1.
- N-Acetyl-D-mannosamine + ATP -> N-Acetyl-D-mannosamine 6-phosphate + ADP + H+ in the cytosol. N-acetyl-D-mannosamine kinase (EC 2.7.1.60), encoded by WP_023176849.1.
- D-Glyceraldehyde + H+ + NADH <-> Glycerol + NAD+ in the cytosol. Alcohol dehydrogenase (glycerol) (EC 1.1.1.72), encoded by WP_023179297.1.
- Glycerol + NAD+ -> Dihydroxyacetone + H+ + NADH in the cytosol. Glycerol dehydrogenase (EC 1.1.1.6), encoded by WP_023176991.1.
- ATP + Glycerol -> ADP + Glycerol 3-phosphate + H+ in the cytosol. Glycerol kinase (EC 2.7.1.30), encoded by WP_023176537.1 or WP_023178332.1.
- Glycerol 3-phosphate + H2O -> Glycerol + Phosphate in the cytosol. Glycerol-3-phosphatase (EC 3.1.3.21), encoded by WP_023176967.1.
- Allantoate + 2 H+ + 2 H2O -> CO2 + 2 Ammonium + (-)-Ureidoglycolate in the cytosol. Allantoate amidohydrolase (EC 3.5.3.9), encoded by WP_023176471.1.
- D Arabinose <-> D-Ribulose in the cytosol. L-fucose isomerase (EC 5.3.1.3), encoded by WP_023177212.1.
- L-Arginine + H2O -> L-Citrulline + Ammonium in the cytosol. Arginine deiminase (EC 3.5.3.6), encoded by WP_023178984.1.
- H2O + 6pgg c -> D-Glucose 6-phosphate + D-Glucose in the cytosol. 6-phospho-beta-glucosidase, encoded by WP_023177527.1.
- ATP + Deoxyribose -> 2-Deoxy-D-ribose 5-phosphate + ADP + H+ in the cytosol. Deoxyribokinase (EC 2.7.1.15), encoded by WP_023178305.1.
- 2-Deoxy-D-ribose 5-phosphate -> Acetaldehyde + Glyceraldehyde 3-phosphate in the cytosol. Deoxyribose-phosphate aldolase (EC 4.1.2.4), encoded by WP_023177867.1 or WP_023179425.1.
- Acetaldehyde + H2O + NAD+ -> Acetate + 2 H+ + NADH in the cytosol. Aldehyde dehydrogenase (acetaldehyde, NAD) (EC 1.2.1.5), encoded by WP_023178927.1.
- D-Tagatose 1,6-biphosphate <-> Dihydroxyacetone phosphate + Glyceraldehyde 3-phosphate in the cytosol. Tagatose-bisphosphate aldolase (EC 4.1.2.40), no gene assigned.
- 2-Deoxy-D-ribose 1-phosphate <-> 2-Deoxy-D-ribose 5-phosphate in the cytosol. Phosphopentomutase 2 (deoxyribose) (EC 5.4.2.7), encoded by WP_023177698.1.
- H2O + Sucrose 6-phosphate -> D-Fructose + D-Glucose 6-phosphate in the cytosol. Beta-fructofuranosidase (EC 3.2.1.26), encoded by WP_023178970.1.
- ATP + D-Fructose 1-phosphate -> ADP + D-Fructose 1,6-bisphosphate + H+ in the cytosol. Fructose-1-phosphate kinase (EC 2.7.1.56), encoded by WP_023178030.1.
- H2O + Melibiose -> D-Galactose + D-Glucose in the cytosol. A-galactosidase (melibiose) (EC 3.2.1.22), encoded by WP_023179239.1 or WP_052326528.1.
- ATP + D-Galactose <-> ADP + Alpha-D-Galactose 1-phosphate + H+ in the cytosol. Galactokinase (EC 2.7.1.6), encoded by WP_023179247.1.
- Alpha-D-Galactose 1-phosphate + UDPglucose <-> D-Glucose 1-phosphate + UDPgalactose in the cytosol. UDPglucose--hexose-1-phosphate uridylyltransferase (EC 2.7.7.12), no gene assigned.
- UDPglucose <-> UDPgalactose in the cytosol. UDPglucose 4-epimerase (EC 5.1.3.2), encoded by WP_023178417.1 or WP_023179249.1.
- Myo-Inositol + NADP+ <-> H+ + NADPH + 2-Inosose in the cytosol. Ketoinositol reductase, encoded by WP_023178546.1.
- H2O + Lactose -> D-Galactose + D-Glucose in the cytosol. B-galactosidase (EC 3.2.1.23), encoded by WP_023178674.1 or WP_023179246.1.
- H2O + Lactose -> D-Galactose + D-Glucose in the periplasm. B-galactosidase (EC 3.2.1.23), encoded by WP_023178674.1.
- H2O + L-Lactaldehyde + NAD+ -> 2 H+ + L-Lactate + NADH in the cytosol. Lactaldehyde dehydrogenase (EC 1.2.1.22), encoded by WP_023179297.1.
- H+ + L-Lactaldehyde + NADH <-> (S)-Propane-1,2-diol + NAD+ in the cytosol. Lacaldehyde reductase (S-propane-1,2-diol forming) (EC 1.1.1.77), encoded by WP_023178927.1.
- H2O + Maltoheptaose -> D-Glucose + Maltohexaose in the cytosol. Maltodextrin glucosidase (maltoheptaose) (EC 3.2.1.20), encoded by WP_023178209.1 or WP_052326528.1.
- H2O + Maltohexaose -> D-Glucose + Maltopentaose in the cytosol. Maltodextrin glucosidase (maltohexaose) (EC 3.2.1.20), encoded by WP_023178209.1 or WP_052326528.1.
- H2O + Maltopentaose -> D-Glucose + Maltotetraose in the cytosol. Maltodextrin glucosidase (maltopentaose) (EC 3.2.1.74), encoded by WP_023178209.1 or WP_052326528.1.
- H2O + Maltotetraose -> D-Glucose + Maltotriose in the cytosol. Maltodextrin glucosidase (maltotetraose), encoded by WP_023178209.1 or WP_023178224.1 or WP_052326528.1.
- H2O + Maltotriose -> D-Glucose + Maltose in the cytosol. Maltodextrin glucosidase (maltotriose) (EC 3.2.1.20), encoded by WP_023178209.1 or WP_023178224.1 or WP_052326528.1.
- ATP + D-Tagatose 6-phosphate -> ADP + H+ + D-Tagatose 1,6-biphosphate in the cytosol. Phosphofructokinase (EC 2.7.1.56), encoded by WP_023177691.1 or WP_023179121.1.
- 2-Phosphoglycolate + H2O -> Glycolate + Phosphate in the cytosol. Phosphoglycolate phosphatase (EC 3.1.3.18), encoded by WP_023177453.1.
- D-Mannose 1-phosphate <-> D-Mannose 6-phosphate in the cytosol. Phosphomannomutase (EC 5.4.2.8), encoded by WP_023176855.1.
- H2O + D-Mannose 6-phosphate -> D-Mannose + Phosphate in the cytosol. Mannose 6-phosphate phosphatase, encoded by WP_023176967.1.
- ATP + D-Mannose -> ADP + H+ + D-Mannose 6-phosphate in the cytosol. Hexokinase (D-mannose:ATP) (EC 2.7.1.7), no gene assigned.
- 2-Oxobutanoate + CoA + Ferredoxin (oxidized form 4:2) <-> CO2 + H+ + Propanoyl-CoA + Ferredoxin (reduced form 4:2) in the cytosol. Pyruvate synthase, no gene assigned.
- Phosphate + Propanoyl-CoA -> CoA + Propanoyl phosphate in the cytosol. Phosphate acetyltransferase (EC 2.3.1.8), encoded by WP_023178856.1.
- ADP + Propanoyl phosphate <-> ATP + Propionate (n-C3:0) in the cytosol. Propionate kinase (EC 2.7.2.15), encoded by WP_023177468.1.
- ATP + CoA + Propionate (n-C3:0) -> ADP + Phosphate + Propanoyl-CoA in the cytosol. Acetate-CoA ligase (ADP-forming) (EC 6.2.1.13), no gene assigned.
- Alpha-D-Ribose 1-phosphate <-> Alpha-D-Ribose 5-phosphate in the cytosol. Phosphopentomutase (EC 5.4.2, 5.4.2.2, 5.4.2.7), encoded by WP_023177698.1.
- H2O + Alpha-D-Ribose 5-phosphate -> Phosphate + D-Ribose in the cytosol. Ribose 5-phosphate phosphatase, encoded by WP_023176967.1.
- ATP + D-Ribose -> ADP + H+ + Alpha-D-Ribose 5-phosphate in the cytosol. Ribokinase (EC 2.7.1.15), encoded by WP_023178305.1 or WP_052326520.1.
- H2O + Sucrose -> D-Fructose + D-Glucose in the cytosol. Sucrose hydrolyzing enzyme (EC 3.2.1.48), encoded by WP_023178209.1.
- H2O + Alpha,alpha'-Trehalose 6-phosphate -> D-Glucose 6-phosphate + D-Glucose in the cytosol. Trehalose-6-phosphate hydrolase (EC 3.2.1.93), encoded by WP_043945459.1 or WP_043945519.1.

Subsystem: Alternate Carbon Metabolism